Organism: Solidesulfovibrio magneticus RS-1, genome GCF_000010665.1 (Thermodesulfobacteriota); 11 of 16 orthologous groups of one pathway present.

- RsmA, 16S rRNA A1518 and A1519 N6-dimethyltransferase RsmA/KsgA/DIM1 (COG0030; EC 2.1.1.182): DMR_RS09765 (WP_015860744.1, 276 aa), DMR_RS13410 (WP_015861449.1, 560 aa)
  adenosine(1518)/adenosine(1519) in 16S rRNA + 4 S-adenosyl-L-methionine = N(6)-dimethyladenosine(1518)/N(6)-dimethyladenosine(1519) in 16S rRNA + 4 S-adenosyl-L-homocysteine + 4 H(+)
- RsmB, 16S rRNA C967 or C1407 C5-methylase, RsmB/RsmF family (COG0144; EC 2.1.1.176): DMR_RS00160 (WP_012749616.1, 477 aa), DMR_RS02885 (WP_043599928.1, 421 aa)
  cytidine(967) in 16S rRNA + S-adenosyl-L-methionine = 5-methylcytidine(967) in 16S rRNA + S-adenosyl-L-homocysteine + H(+)
- RsmD, 16S rRNA G966 N2-methylase RsmD (COG0742; EC 2.1.1.171): DMR_RS10310 (WP_015860846.1, 200 aa)
  guanosine(966) in 16S rRNA + S-adenosyl-L-methionine = N(2)-methylguanosine(966) in 16S rRNA + S-adenosyl-L-homocysteine + H(+)
- RsmE, 16S rRNA U1498 N3-methylase RsmE (COG1385; EC 2.1.1.193): DMR_RS08585 (WP_015860513.1, 241 aa)
  uridine(1498) in 16S rRNA + S-adenosyl-L-methionine = N(3)-methyluridine(1498) in 16S rRNA + S-adenosyl-L-homocysteine + H(+)
- RsmG, 16S rRNA G527 N7-methylase RsmG (COG0357; EC 2.1.1.170): DMR_RS11115 (WP_148208412.1, 231 aa)
  guanosine(527) in 16S rRNA + S-adenosyl-L-methionine = N(7)-methylguanosine(527) in 16S rRNA + S-adenosyl-L-homocysteine
- RmsH, 16S rRNA C1402 N4-methylase RsmH (COG0275; EC 2.1.1.199): DMR_RS03850 (WP_012750364.1, 209 aa), DMR_RS15700 (WP_015861976.1, 324 aa)
  cytidine(1402) in 16S rRNA + S-adenosyl-L-methionine = N(4)-methylcytidine(1402) in 16S rRNA + S-adenosyl-L-homocysteine + H(+)
- RsmI, 16S rRNA C1402 (ribose-2'-O) methylase RsmI (COG0313; EC 2.1.1.198): DMR_RS05960 (WP_015860000.1, 281 aa)
  cytidine(1402) in 16S rRNA + S-adenosyl-L-methionine = 2'-O-methylcytidine(1402) in 16S rRNA + S-adenosyl-L-homocysteine + H(+)
- RimM, 16S rRNA maturation factor RimM (COG0806): DMR_RS16395 (WP_015862107.1, 184 aa)
- RsuA, 16S rRNA U516 or 23S rRNA U2605 pseudouridylate synthase RsuA (COG1187; EC 5.4.99.19): DMR_RS11170 (WP_015861012.1, 322 aa)
  uridine(516) in 16S rRNA = pseudouridine(516) in 16S rRNA
- YbeY, 16S rRNA maturation RNase YbeY (COG0319): DMR_RS13880 (WP_015861541.1, 141 aa)
- RlmE, 16S rRNA U1369 methylase RlmE/FtsJ (COG0293): DMR_RS14720 (WP_043600777.1, 213 aa)
Not found in this genome: RsmC (COG2813), IMP4 (COG2136), Nop10 (COG2260), Tsr3 (COG2042), GAR1 (COG3277)

Pathway or system: 16S rRNA modification.
